One subsystem of EMBL GEMs Thioalkalivibrio halophilus HL17, a genome-scale metabolic model of Thioalkalivibrio halophilus HL17: 12 reactions and 9 genes.
The model file names no subsystems; reactions are grouped by the subsystem or pathway that their identifiers have in BiGG, VMH, KEGG or MetaCyc, so a group may be only a fragment of its pathway.

1. Glycolaldehyde dehydrogenase, EC 1.2.1.21
   Glycolaldehyde + H2O + NAD+ => Glycolate + 2 H+ + NADH  (cytosol)

2. 2-amino-4-hydroxy-6-hydroxymethyldihydropteridine diphosphokinase
   ATP + 2 Amino 4 hydroxy 6 hydroxymethyl 7 8 dihydropteridine => AMP + H+ + 2 Amino 4 hydroxy 6 hydroxymethyl 7 8 dihydropteridine diphosphate  (cytosol)
   Genes: WP_018946546.1

3. Dihydropteroate synthase, EC 2.5.1.15
   4-Aminobenzoate + 2 Amino 4 hydroxy 6 hydroxymethyl 7 8 dihydropteridine diphosphate => Dihydropteroate + Diphosphate  (cytosol)
   Genes: WP_099049984.1

4. Dihydrofolate reductase
   7,8-Dihydrofolate + NADP+ <=> NADPH + Folate  (cytosol)
   Genes: WP_077243720.1

5. Folate reductase, EC 1.5.1.3
   NADPH + Folate => 7,8-Dihydrofolate + NADP+  (cytosol)
   Genes: WP_077243720.1

6. Aminomethyltransferase, EC 2.1.2.10
   5-Formyltetrahydrofolate + H+ => H2O + 5,10-Methenyltetrahydrofolate  (cytosol)
   Genes: WP_077243713.1

7. Methenyltetrahydrofolate cyclohydrolase, EC 3.5.4.9
   H2O + 5,10-Methenyltetrahydrofolate <=> 10-Formyltetrahydrofolate + H+  (cytosol)
   Genes: WP_018946862.1

8. Formyltetrahydrofolate deformylase, EC 3.5.1.10
   10-Formyltetrahydrofolate + H2O => Formate + H+ + 5,6,7,8-Tetrahydrofolate  (cytosol)
   Genes: WP_077244435.1

9. Glycine Cleavage System, EC 2.1.2.10
   Glycine + NAD+ + 5,6,7,8-Tetrahydrofolate => CO2 + 5,10-Methylenetetrahydrofolate + NADH + Ammonium  (cytosol)
   Genes: WP_077244521.1

10. Methylenetetrahydrofolate dehydrogenase (NADP), EC 1.5.1.5
   5,10-Methylenetetrahydrofolate + NADP+ <=> 5,10-Methenyltetrahydrofolate + NADPH  (cytosol)
   Genes: WP_018946862.1

11. Tetrahydrofolate aminomethyltransferase, EC 2.1.2.10
   H2O + 5,10-Methenyltetrahydrofolate => 5-Formyltetrahydrofolate + H+  (cytosol)
   Genes: WP_018946305.1

12. 5 10 methylenetetrahydrofolatereductase  NADPH, EC 1.5.1.20
   2 H+ + 5,10-Methylenetetrahydrofolate + NADPH => 5-Methyltetrahydrofolate + NADP+  (cytosol)
   Genes: WP_024328305.1

Genes: WP_077243720.1, WP_099049984.1, WP_077243713.1, WP_077244435.1, WP_077244521.1, WP_018946546.1, WP_018946862.1, WP_024328305.1, WP_018946305.1

Subsystem: Folate Metabolism